L-methionine biosynthesis via de novo pathway in Pomatorhinus ruficollis

Class: Amino-acid biosynthesis. Proteins placed by automatic annotation (unreviewed entries).

Sub-pathway: L-methionine from L-homocysteine (MetH route)
Step 1 of 1: methionine synthase (EC 2.1.1.13). Genes: Mtr_0 (PORRUF_R08694, A0A7L4IMJ6)
  (6S)-5-methyl-5,6,7,8-tetrahydrofolate + L-homocysteine = (6S)-5,6,7,8-tetrahydrofolate + L-methionine [RHEA:11172]

Not placed at a step:
Other members. Genes: Bhmt (PORRUF_R06258, A0A7L4IUX2)
